One subsystem of Gut microbiome atlas model msp_0064, a genome-scale metabolic model of unclassified Bacteroidales [Alistipes] sp. CAG:435 (metagenomic species pangenome msp_0064): 3 reactions.
The model file names no subsystems; reactions are grouped by the subsystem or pathway that their identifiers have in BiGG, VMH, KEGG or MetaCyc, so a group may be only a fragment of its pathway.

1. CTP:choline-phosphate cytidylyltransferase, EC 2.7.7.15
   CTP + H+ + 2-Trimethylaminoethylphosphonate <=> PPi + CMP-2-trimethylaminoethylphosphonate  (cytosol)

2. (2-Aminoethyl)phosphonate:pyruvate aminotransferase, EC 2.6.1.37
   Pyruvate + Ciliatine <=> L-Alanine + Phosphonoacetaldehyde  (cytosol)

3. acetyl-CoA:demethylphosphinothricin N-acetyltransferase, EC 2.3.1.-, 2.3.1.183
   Acetyl-CoA + Demethylphosphinothricin <=> CoA + N-Adpt  (cytosol)

Subsystem: Phosphonate and phosphinate metabolism